One subsystem of EMBL GEMs Nocardia niwae NBRC 108934 DSM 45340, a genome-scale metabolic model of Nocardia niwae NBRC 108934 DSM 45340: 5 reactions and 9 genes.
The model file names no subsystems; reactions are grouped by the subsystem or pathway that their identifiers have in BiGG, VMH, KEGG or MetaCyc, so a group may be only a fragment of its pathway.

1. Alanine racemase, EC 5.1.1.1
   L-Alanine ⇌ D-Alanine  (cytosol)
   Genes: WP_084488962.1

2. L-alanine transaminase, EC 2.6.1.2
   2-Oxoglutarate + L-Alanine ⇌ L-Glutamate + Pyruvate  (cytosol)
   Genes: WP_063024008.1

3. Aspartate transaminase, EC 2.6.1.1
   2-Oxoglutarate + L-Aspartate ⇌ L-Glutamate + Oxaloacetate  (cytosol)
   Genes: WP_063016491.1 or WP_063018971.1 or WP_063021237.1 or WP_063023134.1 or WP_063023347.1

4. Asparagine synthase (glutamine-hydrolysing), EC 6.3.5.4
   L-Aspartate + ATP + L-Glutamine + H2O → AMP + L-Asparagine + L-Glutamate + H+ + Diphosphate  (cytosol)
   Genes: WP_063020278.1

5. L-aspartate oxidase, EC 1.4.3.2
   L-Aspartate + H2O + O2 → Hydrogen peroxide + Ammonium + Oxaloacetate  (cytosol)
   Genes: WP_063022376.1

Subsystem: Alanine and Aspartate Metabolism